# Cell cycle organisation > mitosis and meiosis > sister chromatid separation > cohesin regulator complex > component SMC1/TTN8

Organism: Schrenkiella parvula
Source: MapMan bin assignment (PLAZA 5.0)

Genes assigned to this bin (1):
- Sp5g07780

Identifier: 13.3.4.1.1
Parent bin: Cell cycle organisation > mitosis and meiosis > sister chromatid separation > cohesin regulator complex
